AGORA2 Enterococcus faecalis ERR1203931: CoA synthesis
Organism: Enterococcus faecalis ERR1203931
8 reactions and 8 genes.

1. acyl-carrier protein synthase (ACPS1), EC 2.7.8.7
   apoprotein + Coenzyme A → acyl carrier protein + proton + adenosine 3,5-bismonophosphate(4-)  (cytosol)
   Genes: ERR1203931.contigs.RAST.CDS.2140

2. 2 dehydropantoate 2 reductase (DPRr), EC 1.1.1.169
   2-Dehydropantoate + proton + Nicotinamide adenine dinucleotide phosphate - reduced ⇌ Nicotinamide adenine dinucleotide phosphate + (R)-Pantoate  (cytosol)
   Genes: ERR1203931.contigs.RAST.CDS.2303 or ERR1203931.contigs.RAST.CDS.2925

3. Pantothenate Kinase (PNTK), EC 2.7.1.33
   ATP + (R)-Pantothenate → D-4-Phosphopantothenate + ADP + proton  (cytosol)
   Genes: ERR1203931.contigs.RAST.CDS.552

4. Phosphopantothenate-Cysteine Ligase (PPNCL3), EC 6.3.2.-, 6.3.2.5
   D-4-Phosphopantothenate + ATP + L-cysteine → N-((R)-4-Phosphopantothenoyl)-L-cysteine + AMP + proton + Diphosphate  (cytosol)
   Genes: ERR1203931.contigs.RAST.CDS.2455

5. Phosphopantothenoylcysteine Decarboxylase (PPCDC), EC 4.1.1.36
   N-((R)-4-Phosphopantothenoyl)-L-cysteine + proton → Carbon dioxide + Pantetheine 4-phosphate  (cytosol)
   Genes: ERR1203931.contigs.RAST.CDS.2455 and ERR1203931.contigs.RAST.CDS.2456

6. Phosphopantetheine Adenylyltransferase (Ec 2.7.7.3) (PTPAT)
   ATP + proton + Pantetheine 4-phosphate → Dephospho-CoA + Diphosphate  (cytosol)
   Genes: ERR1203931.contigs.RAST.CDS.2309

7. Dephospho Coenzyme A Kinase (DPCOAK), EC 2.7.1.24
   ATP + Dephospho-CoA → ADP + Coenzyme A + proton  (cytosol)
   Genes: ERR1203931.contigs.RAST.CDS.2110

8. (R)-4-Phosphopantothenate:L-Cysteine Ligase Ec:6.3.2.5 (r0671)
   D-4-Phosphopantothenate + CTP + L-cysteine → N-((R)-4-Phosphopantothenoyl)-L-cysteine + CMP + proton + Diphosphate  (cytosol)
   Genes: ERR1203931.contigs.RAST.CDS.2455

Genes: ERR1203931.contigs.RAST.CDS.2140, ERR1203931.contigs.RAST.CDS.2110, ERR1203931.contigs.RAST.CDS.2303, ERR1203931.contigs.RAST.CDS.2925, ERR1203931.contigs.RAST.CDS.552, ERR1203931.contigs.RAST.CDS.2455, ERR1203931.contigs.RAST.CDS.2456, ERR1203931.contigs.RAST.CDS.2309